MapMan bin: Nutrient uptake > sulfur assimilation > sulfate assimilation > Fd-dependent sulfite reductase (SIR)
Species: Erigeron canadensis
Database: MapMan bin assignment (PLAZA 5.0)
Identifier: 25.2.1.4
Parent bin: Nutrient uptake > sulfur assimilation > sulfate assimilation

Genes assigned to this bin (2):
- ECA238G2293
- ECA238G3845
